# Protein processing in endoplasmic reticulum - Oryzomicrobium terrae
KEGG pathway otr04141
Organism: Oryzomicrobium terrae (Prokaryotes > Bacteria > Betaproteobacteria > Oryzomicrobium)
Genes are placed on KEGG's reference pathway by orthology. The organism may not use every step.
Only part of this genome's gene assignments is listed here.
Class: Genetic Information Processing > Folding, sorting and degradation

The endoplasmic reticulum (ER) is a subcellular organelle where proteins are folded with the help of lumenal chaperones. Newly synthesized peptides enter the ER via the sec61 pore and are glycosylated. Correctly folded proteins are packaged into transport vesicles that shuttle them to the Golgi complex. Misfolded proteins are retained within the ER lumen in complex with molecular chaperones. Proteins that are terminally misfolded bind to BiP and are directed toward degradation through the proteasome in a process called ER-associated degradation (ERAD). Accumulation of misfolded proteins in the ER causes ER stress and activates a signaling pathway called the unfolded protein response (UPR). In certain severe situations, however, the protective mechanisms activated by the UPR are not sufficient to restore normal ER function and cells die by apoptosis.

Genes:
htpG (OTERR_19630): molecular chaperone HtpG [K04079]
